CTP biosynthesis via salvage pathway in Streptococcus downei MFe28

Class: Pyrimidine metabolism. Proteins placed by automatic annotation (unreviewed entries).

Sub-pathway: CTP from cytidine
Step 1 of 3: uridine/cytidine kinase (EC 2.7.1.48). Genes: urk (NCTC11391_01602, A0A380JF95)
  cytidine + ATP = CMP + ADP + H(+) [RHEA:24674]
  uridine + ATP = UMP + ADP + H(+) [RHEA:16825]
